EMBL GEMs Caldimonas manganoxidans ATCC BAA 369: Alanine and Aspartate Metabolism
Organism: Caldimonas manganoxidans ATCC BAA 369
10 reactions and 12 genes.
The model file names no subsystems; reactions are grouped by the subsystem or pathway that their identifiers have in BiGG, VMH, KEGG or MetaCyc, so a group may be only a fragment of its pathway.

- L-Alanine <=> D-Alanine in the cytosol. Alanine racemase (EC 5.1.1.1), encoded by WP_019561646.1.
- D-Alanine + FAD + H2O => FADH2 + Ammonium + Pyruvate in the cytosol. D-Amino acid dehydrogenase (EC 1.4.99.1), encoded by WP_019561472.1.
- 2-Oxoglutarate + L-Alanine <=> L-Glutamate + Pyruvate in the cytosol. L-alanine transaminase (EC 2.6.1.2), encoded by WP_019559474.1 or WP_019560516.1 or WP_019562025.1.
- 2-Oxoglutarate + L-Aspartate <=> L-Glutamate + Oxaloacetate in the cytosol. Aspartate transaminase (EC 2.6.1.1), encoded by WP_019559420.1 or WP_019559474.1 or WP_019560949.1.
- 4-Phospho-L-aspartate + H+ + NADPH => L-Aspartate 4-semialdehyde + NADP+ + Phosphate in the cytosol. Aspartate semialdehyde dehydrogenase  irreversible (EC 1.2.1.11), encoded by WP_033370781.1.
- L-Asparagine + H2O => L-Aspartate + Ammonium in the periplasm. L-asparaginase (EC 3.5.1.38), encoded by WP_019561938.1.
- L-Asparagine + H2O => L-Aspartate + Ammonium in the cytosol. L-asparaginase (EC 3.5.1.38), encoded by WP_019561938.1.
- L-Aspartate + ATP + L-Glutamine + H2O => AMP + L-Asparagine + L-Glutamate + H+ + Diphosphate in the cytosol. Asparagine synthase (glutamine-hydrolysing) (EC 6.3.5.4), encoded by WP_019560470.1 or WP_026330186.1.
- L-Aspartate + ATP + Ammonium => AMP + L-Asparagine + H+ + Diphosphate in the cytosol. Asparagine synthetase (EC 6.3.1.1), encoded by WP_019561938.1.
- L-Aspartate + H2O + O2 => Hydrogen peroxide + Ammonium + Oxaloacetate in the cytosol. L-aspartate oxidase (EC 1.4.3.2), encoded by WP_019559485.1.

Genes: WP_019561646.1, WP_019559474.1, WP_019560516.1, WP_019562025.1, WP_033370781.1, WP_019561938.1, WP_019560470.1, WP_026330186.1, WP_019559485.1, WP_019559420.1, WP_019560949.1, WP_019561472.1